Organism: Oxalicibacterium solurbis. Proteins placed by automatic annotation (unreviewed entries).

Member: cysteine desulfurase (EC 2.8.1.7). Genes: iscS (GCM10011430_04250, A0A8J3F567)
  (sulfur carrier)-H + L-cysteine = (sulfur carrier)-SH + L-alanine [RHEA:43892]

Pathway: iron-sulfur cluster biosynthesis (cofactor biosynthesis) in Oxalicibacterium solurbis.
